Reactions with no subsystem in Desulfatirhabdium butyrativorans DSM 18734
Subsystem of EMBL GEMs Desulfatirhabdium butyrativorans DSM 18734, a genome-scale metabolic model of Desulfatirhabdium butyrativorans DSM 18734. It holds 14 reactions and 12 genes.

reaction | equation | compartment | EC | gene rule | PMID
ALCD3: Alcohol dehydrogenase (propanol) | NAD+ + 1-Propanol ⇌ H+ + NADH + Propanal | cytosol | 1.1.1.202 | WP_028324763.1 or WP_028324774.1 | -
ASR2: Arsenate reductase (thioredoxin) | Arsenate + Reduced thioredoxin → Arsenite + H2O + Oxidized thioredoxin | cytosol | 1.20.4.4 | WP_051328248.1 | -
CYSTAi: Cysteine transaminase irreversible | L-Glutamate + Mercaptopyruvate → 2-Oxoglutarate + L-Cysteine | cytosol | 2.6.1.3 | - | -
SCYSSL_1: SCYSSL | 2 Reduced glutathione + S-Sulfo-L-cysteine ⇌ L-Cysteine + Oxidized glutathione + H+ + Sulfite | cytosol | - | - | -
Growth: Biomass reaction | 0.000215957 10-Formyltetrahydrofolate + 0.497466 L-Alanine + 0.000215957 S-Adenosyl-L-methionine + 0.286451 L-Arginine + 0.233442 L-Asparagine + 0.233442 L-Aspartate + 52.4155 ATP + 0.00504062 Calcium + 0.00504062 Chloride + 0.000557809 CoA + 9.68419e-05 Co2+ + 0.129292 CTP + 0.000686609 Cu2+ + 0.0886878 L-Cysteine + 0.0253397 DATP + 0.0261638 DCTP + 0.0261638 DGTP + 0.0253397 DTTP + 0.000215957 FAD + 0.00650293 Fe2+ + 0.00756142 Fe3+ + 0.254849 L-Glutamine + 0.254849 L-Glutamate + 0.59329 Glycine + 0.208303 GTP + 47.0666 H2O + 0.0917461 L-Histidine + 0.281354 L-Isoleucine + 0.189029 Potassium + 0.436303 L-Leucine + 0.332324 L-Lysine + 0.148832 L-Methionine + 0.00840103 Magnesium + 0.000215957 5,10-Methylenetetrahydrofolate + 0.000669178 Mn2+ + 9.68419e-05 Menaquinol 8 + 0.00177318 NAD+ + 0.000432883 NADP+ + 0.179414 L-Phenylalanine + 0.214074 L-Proline + 0.000215957 Pyridoxal 5'-phosphate + 0.000215957 Riboflavin + 0.208977 L-Serine + 0.004201 Sulfate + 0.000215957 5,6,7,8-Tetrahydrofolate + 0.000215957 Thiamine diphosphate + 0.245675 L-Threonine + 0.0550478 L-Tryptophan + 0.133541 L-Tyrosine + 0.0968419 Undecaprenyl-diphospho-N-acetylmuramoyl-(N-acetylglucosamine)-L-ala-D-glu-meso-2,6-diaminopimeloyl-D-ala-D-ala + 0.139553 UTP + 0.409798 L-Valine + 0.000330231 Zinc → 52.2462 ADP + 52.2462 H+ + 52.242 Phosphate + 0.749462 Diphosphate | cytosol | - | - | -
ECOAH5_2: 3 hydroxyacyl CoA dehydratase  3 hydroxydodecanoyl CoA | (S)-3-Hydroxydodecanoyl-CoA ⇌ H2O + Trans Dodec 2 enoyl CoA | cytosol | - | WP_028323389.1 or WP_035257255.1 | -
HACD1_2: 3 hydroxyacyl CoA dehydrogenase  acetoacetyl CoA | Acetoacetyl-CoA + H+ + NADH ⇌ NAD+ + S 3 Hydroxybutyryl CoA | cytosol | - | WP_028323309.1 or WP_028324651.1 | -
ECOAH1_2: 3 hydroxyacyl CoA dehydratase  3 hydroxybutanoyl CoA | S 3 Hydroxybutyryl CoA ⇌ Crotonoyl-CoA + H2O | cytosol | - | WP_028323389.1 or WP_035257255.1 | -
ICH: IMP cyclohydrolase | 5-Formamido-1-(5-phospho-D-ribosyl)imidazole-4-carboxamide → H2O + IMP | cytosol | 3.5.4.10 | WP_028325567.1 | -
NCTPPRT: Nicotinate phosphoribosyltransferase | Nicotinate D-ribonucleotide + Diphosphate ⇌ H+ + Nicotinate + 5-Phospho-alpha-D-ribose 1-diphosphate | cytosol | - | WP_028324787.1 | -
AOR_CL: Acetaldehyde:ferredoxin oxidoreductase | Acetaldehyde + H2O + Ferredoxin (oxidized form 4:2) → Acetate + 3 H+ + Ferredoxin (reduced form 4:2) | cytosol | - | WP_028323277.1 | -
FRNDPR2r_1: Ferredoxin : nadp reductase | H+ + NADH + 2 NADP+ + Ferredoxin (reduced form 4:2) → NAD+ + 2 NADPH + Ferredoxin (oxidized form 4:2) | cytosol | - | WP_028325775.1 | -
POR_2: Pyruvate synthase | CoA + Pyruvate + Ferredoxin (oxidized form 4:2) ⇌ Acetyl-CoA + CO2 + H+ + Ferredoxin (reduced form 4:2) | cytosol | - | WP_051327988.1 | -
HMGCOASi: Hydroxymethylglutaryl CoA synthase (ir) | Acetoacetyl-CoA + Acetyl-CoA + H2O → CoA + H+ + Hydroxymethylglutaryl CoA | cytosol | 2.3.3.10 | - | -